One subsystem of EMBL GEMs Dermatophilus congolensis DSM 44180 NBRC 105199, a genome-scale metabolic model of Dermatophilus congolensis DSM 44180 NBRC 105199: 3 reactions and 4 genes.
The model file names no subsystems; reactions are grouped by the subsystem or pathway that their identifiers have in BiGG, VMH, KEGG or MetaCyc, so a group may be only a fragment of its pathway.

1. Hydroxyacylglutathione hydrolase, EC 3.1.2.6
   H2O + (R)-S-Lactoylglutathione => Reduced glutathione + H+ + D-Lactate  (cytosol)
   Genes: WP_028327537.1 or CKV89_RS07125

2. Methylglyoxal synthase, EC 4.2.3.3
   Dihydroxyacetone phosphate => Methylglyoxal + Phosphate  (cytosol)
   Genes: CKV89_RS00910 (can also be spontaneous)

3. Aldose reductase (methylglyoxal), EC 1.1.1.-
   H+ + Methylglyoxal + NADPH => Acetol + NADP+  (cytosol)
   Genes: CKV89_RS02280

Subsystem: Methylglyoxal Metabolism